A KEGG organism pathway
Organism: Frankia alni (Prokaryotes > Bacteria > Actinomycetota > Frankia)
The steps and any description are KEGG's general ones. This genome's genes are matched to them by orthology.

[Reaction sequence 1]
1) alpha-D-Glucose => alpha-D-Glucose 6-phosphate. ATP + alpha-D-Glucose <=> ADP + alpha-D-Glucose 6-phosphate (R01786, EC 2.7.1.2). Catalysed by glucokinase: FRAAL5091, FRAAL5876. Alternatively: Polyphosphate + alpha-D-Glucose <=> Polyphosphate + alpha-D-Glucose 6-phosphate (R02189, EC 2.7.1.63). Catalysed by polyphosphate glucokinase: ppgK (FRAAL5682).
2) alpha-D-Glucose 6-phosphate <=> D-Glucose 1-phosphate. D-Glucose 1-phosphate <=> alpha-D-Glucose 6-phosphate (R00959, EC 5.4.2.2). Catalysed by phosphoglucomutase: pgm (FRAAL1935).
3) D-Glucose 1-phosphate <=> UDP-glucose. UTP + D-Glucose 1-phosphate <=> Diphosphate + UDP-glucose (R00289, EC 2.7.7.9). Catalysed by UTP--glucose-1-phosphate uridylyltransferase: galU (FRAAL6397).

[Reaction sequence 2]
1) D-Fructose 6-phosphate => D-Glucosamine 6-phosphate. L-Glutamine + D-Fructose 6-phosphate <=> L-Glutamate + D-Glucosamine 6-phosphate (R00768, EC 2.6.1.16). Catalysed by glutamine---fructose-6-phosphate transaminase (isomerizing): glmS (FRAAL1117).
2) D-Glucosamine 6-phosphate <=> alpha-D-Glucosamine 1-phosphate. alpha-D-Glucosamine 1-phosphate <=> D-Glucosamine 6-phosphate (R02060, EC 5.4.2.10). Catalysed by phosphoglucosamine mutase: glmM (FRAAL1116).
3) alpha-D-Glucosamine 1-phosphate => N-Acetyl-alpha-D-glucosamine 1-phosphate. Acetyl-CoA + alpha-D-Glucosamine 1-phosphate <=> CoA + N-Acetyl-alpha-D-glucosamine 1-phosphate (R05332, EC 2.3.1.157). Catalysed by bifunctional UDP-N-acetylglucosamine pyrophosphorylase / glucosamine-1-phosphate N-acetyltransferase: glmU (FRAAL6282).
4) N-Acetyl-alpha-D-glucosamine 1-phosphate => UDP-N-acetyl-alpha-D-glucosamine. UTP + N-Acetyl-alpha-D-glucosamine 1-phosphate <=> Diphosphate + UDP-N-acetyl-alpha-D-glucosamine (R00416, EC 2.7.7.23). Catalysed by bifunctional UDP-N-acetylglucosamine pyrophosphorylase / glucosamine-1-phosphate N-acetyltransferase: glmU.

[Reaction sequence 3]
1) D-Fructose 6-phosphate <=> D-Mannose 6-phosphate. D-Mannose 6-phosphate <=> D-Fructose 6-phosphate (R00772, EC 5.3.1.8). Catalysed by mannose-6-phosphate isomerase: manA (FRAAL1268).
2) D-Mannose 6-phosphate <=> D-Mannose 1-phosphate (R01818, EC 5.4.2.8). Catalysed by phosphomannomutase: FRAAL1199, manB (FRAAL1271); mannose-1-phosphate guanylyltransferase / phosphomannomutase: FRAAL2265.
3) D-Mannose 1-phosphate <=> GDP-mannose. GTP + D-Mannose 1-phosphate <=> Diphosphate + GDP-mannose (R00885, EC 2.7.7.13). Catalysed by mannose-1-phosphate guanylyltransferase: FRAAL1255; mannose-1-phosphate guanylyltransferase / phosphomannomutase: FRAAL2265.

[Reaction sequence 4]
1) alpha-D-Galactose => alpha-D-Galactose 1-phosphate. ATP + alpha-D-Galactose <=> ADP + alpha-D-Galactose 1-phosphate (R01092, EC 2.7.1.6). Catalysed by galactokinase: galK (FRAAL5626).
2) alpha-D-Galactose 1-phosphate <=> UDP-alpha-D-galactose. UDP-glucose + alpha-D-Galactose 1-phosphate <=> D-Glucose 1-phosphate + UDP-alpha-D-galactose (R00955, EC 2.7.7.12). Catalysed by UDPglucose--hexose-1-phosphate uridylyltransferase: galT (FRAAL5627).

[Further reactions]
- UDP-N-acetyl-alpha-D-glucosamine => UDP-N-acetyl-3-(1-carboxyvinyl)-D-glucosamine. Phosphoenolpyruvate + UDP-N-acetyl-alpha-D-glucosamine <=> UDP-N-acetyl-3-(1-carboxyvinyl)-D-glucosamine + Orthophosphate (R00660, EC 2.5.1.7). Catalysed by UDP-N-acetylglucosamine 1-carboxyvinyltransferase: murA (FRAAL5820), murA (FRAAL5925).
- UDP-glucose => UDP-glucuronate. UDP-glucose + H2O + 2 NAD+ <=> UDP-glucuronate + 2 NADH + 2 H+ (R00286, EC 1.1.1.22). Catalysed by UDPglucose 6-dehydrogenase: ugd (FRAAL1223), udgA (FRAAL5745).
- UDP-glucose <=> UDP-alpha-D-galactose (R00291, EC 5.1.3.2). Catalysed by UDP-glucose 4-epimerase: FRAAL0508, galE (FRAAL0977), FRAAL1490, FRAAL3239, galE (FRAAL5746), FRAAL6008.
- UDP-N-acetyl-alpha-D-glucosamine <=> UDP-N-acetyl-D-mannosamine (R00420, EC 5.1.3.14). Catalysed by UDP-N-acetylglucosamine 2-epimerase (non-hydrolysing): rffE (FRAAL2057).
- Chitobiose => N-Acetyl-D-glucosamine. Chitobiose + H2O <=> 2 N-Acetyl-D-glucosamine (R00022, EC 3.2.1.52). Catalysed by beta-N-acetylhexosaminidase: FRAAL0843, FRAAL0882.
- alpha-D-Glucose 6-phosphate <=> beta-D-Fructose 6-phosphate (R02740, EC 5.3.1.9). Catalysed by glucose-6-phosphate isomerase: pgi (FRAAL6884).
- alpha-D-Glucose 6-phosphate <=> D-Fructose 6-phosphate (R13199, EC 5.3.1.9). Catalysed by glucose-6-phosphate isomerase: pgi.
- D-Glucose 1-phosphate <=> ADP-glucose. ATP + D-Glucose 1-phosphate <=> Diphosphate + ADP-glucose (R00948, EC 2.7.7.27). Catalysed by glucose-1-phosphate adenylyltransferase: glgC (FRAAL4553).
- D-Glucose 1-phosphate <=> CDP-glucose. CTP + D-Glucose 1-phosphate <=> Diphosphate + CDP-glucose (R00956, EC 2.7.7.33). Catalysed by glucose-1-phosphate cytidylyltransferase: FRAAL6241.
- D-Glucose 1-phosphate => dTDP-glucose. dTTP + D-Glucose 1-phosphate <=> Diphosphate + dTDP-glucose (R02328, EC 2.7.7.24). Catalysed by glucose-1-phosphate thymidylyltransferase: FRAAL1228.

The pathway described above: Amino sugar and nucleotide sugar metabolism - Frankia alni
KEGG pathway fal00520
Class: Metabolism > Glycan biosynthesis and metabolism

[Modules complete in this genome]
- UDP-Glc biosynthesis, Glc => UDP-Glc (M00549)
- UDP-Gal biosynthesis, Gal => UDP-Gal (M00554)
- UDP-GlcNAc biosynthesis, prokaryotes, Fru-6P => UDP-GlcNAc (M00909)
- GDP-Man biosynthesis, Fru-6P => GDP-Man (M01000)
